MapMan bin: Lipid metabolism > phytosterol biosynthesis > plant sterol pathway > sterol delta24 reductase
Species: Davidia involucrata
Database: MapMan bin assignment (PLAZA 5.0)
Identifier: 5.5.1.7
Parent bin: Lipid metabolism > phytosterol biosynthesis > plant sterol pathway

Genes assigned to this bin (1):
- Dinv17604
